A KEGG organism pathway
Organism: Corynebacterium epidermidicanis (Prokaryotes > Bacteria > Actinomycetota > Corynebacterium)
Derived from the reference map by orthology, which does not show that the pathway is active here.

## Reactions
(2E)-5-Methylhexa-2,4-dienoyl-CoA => 3-Hydroxy-5-methylhex-4-enoyl-CoA. (2E)-5-Methylhexa-2,4-dienoyl-CoA + H2O <=> 3-Hydroxy-5-methylhex-4-enoyl-CoA (R08093, EC 4.2.1.17). Catalysed by enoyl-CoA hydratase: echA8 (CEPID_11440).
cis-2-Methyl-5-isopropylhexa-2,5-dienoyl-CoA => 3-Hydroxy-2,6-dimethyl-5-methylene-heptanoyl-CoA. cis-2-Methyl-5-isopropylhexa-2,5-dienoyl-CoA + H2O <=> 3-Hydroxy-2,6-dimethyl-5-methylene-heptanoyl-CoA (R06411, EC 4.2.1.17). Catalysed by enoyl-CoA hydratase: echA8.
trans-2-Methyl-5-isopropylhexa-2,5-dienoyl-CoA => 3-Hydroxy-2,6-dimethyl-5-methylene-heptanoyl-CoA. trans-2-Methyl-5-isopropylhexa-2,5-dienoyl-CoA + H2O <=> 3-Hydroxy-2,6-dimethyl-5-methylene-heptanoyl-CoA (R06412, EC 4.2.1.17). Catalysed by enoyl-CoA hydratase: echA8.

The pathway described above: Pinene, camphor and geraniol degradation - Corynebacterium epidermidicanis
KEGG pathway cei00907
Class: Metabolism > Metabolism of terpenoids and polyketides
